Organism: Brassica rapa
Source: MapMan bin assignment (PLAZA 5.0)

Genes assigned to this bin (3):
- BraA07t30308Z
- BraA02t07352Z
- BraA07t32032Z

MapMan bin: Photosynthesis > photorespiration > glycerate kinase
Identifier: 1.3.7
Parent bin: Photosynthesis > photorespiration
